Organism: Litchfieldella anticariensis FP35 = DSM 16096. Proteins placed by automatic annotation (unreviewed entries).

Sub-pathway: sn-glycerol 3-phosphate from glycerol
Step 1 of 1: glycerol kinase (EC 2.7.1.30). Genes: glpK (L861_04605, S2KR96)
  glycerol + ATP = sn-glycerol 3-phosphate + ADP + H(+) [RHEA:21644]

Pathway: glycerol degradation via glycerol kinase pathway (polyol metabolism) in Litchfieldella anticariensis FP35 = DSM 16096.
